Aminobenzoate degradation - Paenarthrobacter sp. GOM3
KEGG pathway pago00627
Organism: Paenarthrobacter sp. GOM3 (Prokaryotes > Bacteria > Actinomycetota > Paenarthrobacter)
Genes are placed on KEGG's reference pathway by orthology. The organism may not use every step.
Class: Metabolism > Xenobiotics biodegradation and metabolism

## Reactions
* Anthranilate => Anthraniloyl-CoA. ATP + Anthranilate + CoA <=> AMP + Diphosphate + Anthraniloyl-CoA (R00982, EC 6.2.1.32). Catalysed by 2-aminobenzoate-CoA ligase: IRJ34_19940.
* Anthraniloyl-CoA => 2-Amino-5-oxocyclohex-1-enecarbonyl-CoA. Anthraniloyl-CoA + Oxygen + 2 NADH + 2 H+ <=> 2-Amino-5-oxocyclohex-1-enecarbonyl-CoA + H2O + 2 NAD+ (R03998, EC 1.14.13.40). Catalysed by anthraniloyl-CoA monooxygenase: IRJ34_19935.
* Anthraniloyl-CoA => 2-Amino-5-oxocyclohex-1-enecarbonyl-CoA. Anthraniloyl-CoA + Oxygen + 2 NADPH + 2 H+ <=> 2-Amino-5-oxocyclohex-1-enecarbonyl-CoA + H2O + 2 NADP+ (R03999, EC 1.14.13.40). Catalysed by anthraniloyl-CoA monooxygenase: IRJ34_19935.
* Benzoyl phosphate => Benzoate. Benzoyl phosphate + H2O <=> Benzoate + Orthophosphate (R01421, EC 3.6.1.7). Catalysed by acylphosphatase: IRJ34_05390.
* Phenol => Catechol. Phenol + Oxygen + NADPH + H+ <=> Catechol + NADP+ + H2O (R00815, EC 1.14.13.7). Catalysed by phenol 2-monooxygenase (NADPH): IRJ34_09775, IRJ34_10240.
* Crotonoyl-CoA => (S)-3-Hydroxybutanoyl-CoA. (S)-3-Hydroxybutanoyl-CoA <=> Crotonoyl-CoA + H2O (R03026, EC 4.2.1.17). Catalysed by enoyl-CoA hydratase: IRJ34_02185.
* Benzamide => Benzoate. Benzamide + H2O <=> Benzoate + Ammonia (R05590, EC 3.5.1.4). Catalysed by amidase: IRJ34_00415, IRJ34_03925.
